Organism: Drepanopeziza brunnea f. sp. 'multigermtubi' MB_m1. Proteins placed by automatic annotation (unreviewed entries).

Sub-pathway: protoheme from protoporphyrin-IX
Step 1 of 1: protoporphyrin ferrochelatase (EC 4.98.1.1). Genes: MBM_07848 (K1WMV3)
  heme b + 2 H(+) = protoporphyrin IX + Fe(2+) [RHEA:22584]

Pathway: protoheme biosynthesis (porphyrin-containing compound metabolism) in Drepanopeziza brunnea f. sp. 'multigermtubi' MB_m1.
